Heme O biosynthesis in Roseimaritima ulvae

Class: Porphyrin-containing compound metabolism. Proteins placed by automatic annotation (unreviewed entries).

Sub-pathway: heme O from protoheme
Step 1 of 1: heme o synthase (EC 2.5.1.141). Genes: ctaB1 (UC8_52770, A0A5B9R8Q1)
  heme b + (2E,6E)-farnesyl diphosphate + H2O = Fe(II)-heme o + diphosphate [RHEA:28070]
